MapMan bin: Cellular respiration > glycolysis > cytosolic glycolysis
Species: Lonicera japonica
Database: MapMan bin assignment (PLAZA 5.0)
Identifier: 2.1.1
Parent bin: Cellular respiration > glycolysis
Child terms with annotated genes: Cellular respiration > glycolysis > cytosolic glycolysis > phosphofructokinase activities (7); Cellular respiration > glycolysis > cytosolic glycolysis > fructose-bisphosphate aldolase (FBA) (3); Cellular respiration > glycolysis > cytosolic glycolysis > triose-phosphate isomerase (2); Cellular respiration > glycolysis > cytosolic glycolysis > glyceraldehyde 3-phosphate dehydrogenase activities (5); Cellular respiration > glycolysis > cytosolic glycolysis > phosphoglycerate kinase (1); Cellular respiration > glycolysis > cytosolic glycolysis > phosphoglycerate mutase (3); Cellular respiration > glycolysis > cytosolic glycolysis > pyruvate kinase (5)

Cellular respiration > glycolysis > cytosolic glycolysis > phosphofructokinase activities (7):
Lj1C1236G16, Lj2C264T4, Lj4C3G12, Lj7C669T4, Lj7C697G2, Lj8A47G37, Lj8C567T1

Cellular respiration > glycolysis > cytosolic glycolysis > fructose-bisphosphate aldolase (FBA) (3):
Lj2P130T18 Lj3P1002T47 Lj8C181T4

Cellular respiration > glycolysis > cytosolic glycolysis > triose-phosphate isomerase (2):
Lj1A938T35, Lj2A1062T50

Cellular respiration > glycolysis > cytosolic glycolysis > glyceraldehyde 3-phosphate dehydrogenase activities (5):
- Lj3C1064T9
- Lj6C821T3
- Lj7A456G16
- Lj9C475T9
- Lju41C48T5

Cellular respiration > glycolysis > cytosolic glycolysis > phosphoglycerate kinase (1):
Lj2A14T45

Cellular respiration > glycolysis > cytosolic glycolysis > phosphoglycerate mutase (3):
Lj8A217T72, Lj9A681T36, Lj7A486G68

Cellular respiration > glycolysis > cytosolic glycolysis > pyruvate kinase (5):
- Lj1C1138G5
- Lj2A792T25
- Lj1A553T30
- Lj6A706T57
- Lj3A843T75
